Complex: Predicted complex BPHL-KYAT1-PARD3B-S100A7A and others
Organism: Homo sapiens
Complex Portal accession: CPX-20923

Components:
1. SOD2 (Superoxide dismutase [Mn], mitochondrial, UniProt P04179)
2. KYAT1 (Kynurenine--oxoglutarate transaminase 1, UniProt Q16773)
3. S100A7A (Protein S100-A7A, UniProt Q86SG5)
4. BPHL (Serine hydrolase BPHL, UniProt Q86WA6)
5. PARD3B (Partitioning defective 3 homolog B, UniProt Q8TEW8)
6. TREX2 (Three prime repair exonuclease 2, UniProt Q9BQ50)

hu.MAP: huMAP3_13525.1
Evidence: machine learning method evidence used in automatic assertion (ECO:0008004)